AMP biosynthesis via salvage pathway in Amycolatopsis australiensis

Class: Purine metabolism. Proteins placed by automatic annotation (unreviewed entries).

Sub-pathway: AMP from ADP
Step 1 of 1: adenylate kinase (EC 2.7.4.3). Genes: adk (SAMN04489730_0546, A0A1K1PEY4)
  AMP + ATP = 2 ADP [RHEA:12973]

Sub-pathway: AMP from adenine
Step 1 of 1: adenine phosphoribosyltransferase (EC 2.4.2.7). Genes: apt (SAMN04489730_4948, A0A1K1S7H5)
  AMP + diphosphate = 5-phospho-alpha-D-ribose 1-diphosphate + adenine [RHEA:16609]
